CTP biosynthesis via de novo pathway in Bacillus infantis NRRL B-14911

Class: Pyrimidine metabolism. Proteins placed by automatic annotation (unreviewed entries).

Sub-pathway: UDP from UMP (UMPK route)
Step 1 of 1: UMP kinase (EC 2.7.4.22). Genes: pyrH (N288_09865, U5L919)
  UMP + ATP = UDP + ADP [RHEA:24400]

Sub-pathway: CTP from UDP
Step 2 of 2: CTP synthase (glutamine hydrolyzing) (EC 6.3.4.2). Genes: pyrG (N288_23910, U5LJ03)
  UTP + L-glutamine + ATP + H2O = CTP + L-glutamate + ADP + phosphate + 2 H(+) [RHEA:26426]
  L-glutamine + H2O = L-glutamate + NH4(+) [RHEA:15889]
  UTP + NH4(+) + ATP = CTP + ADP + phosphate + 2 H(+) [RHEA:16597]
